AGORA2 Intestinimonas butyriciproducens AF211: genome-scale metabolic model of Intestinimonas butyriciproducens AF211 (version 2.01)
AGORA2 reconstructs the metabolism of human-associated microbes: drafts from KBase/ModelSEED refined with the DEMETER pipeline (Heinken et al. 2023, PMID 36658342).

The model has 1035 reactions, 1000 metabolites and 695 genes. Metabolites by compartment: cytoplasm 901, extracellular 99.
Reactions are grouped by the subsystem they have in other AGORA2 strains.

Subsystems (reactions, genes):
- Glycerophospholipid metabolism: 141, 14
- Exchange/demand reaction: 108, 115
- Transport, extracellular: 105, 108
- Fatty acid synthesis: 105, 22
- Cell wall biosynthesis: 62, 27
- Nucleotide interconversion: 47, 28
- Vitamin B12 metabolism: 27, 16
- Valine, leucine, and isoleucine metabolism: 25, 37
- Glycolysis/gluconeogenesis: 25, 22
- Pyrimidine synthesis: 23, 20
- Peptide metabolism: 18, 4
- Glycine, serine, alanine, and threonine metabolism: 15, 19
- Butanoate metabolism: 14, 25
- Aminosugar metabolism: 14, 20
- Arginine and proline metabolism: 13, 16
- Pyruvate metabolism: 13, 24
- Methionine and cysteine metabolism: 13, 14
- Ubiquinone and other terpenoid-quinone biosynthesis: 13, 0
- Pyrimidine catabolism: 13, 10
- Pentose phosphate pathway: 13, 16
- Purine catabolism: 12, 15
- Purine synthesis: 11, 10
- Starch and sucrose metabolism: 11, 7
- Histidine metabolism: 11, 12
- Terpenoid backbone biosynthesis: 11, 7
- Phenylalanine metabolism: 10, 12
- NAD metabolism: 10, 9
- Tryptophan metabolism: 9, 14
- Folate metabolism: 9, 8
- Pentose and glucuronate interconversions: 8, 14
- Fatty acid oxidation: 8, 10
- CoA synthesis: 8, 7
- Lysine metabolism: 7, 8
- Vitamin B6 metabolism: 7, 5
- Alanine and aspartate metabolism: 7, 12
- Galactose metabolism: 6, 7
- Propanoate metabolism: 5, 9
- Tyrosine metabolism: 5, 8
- Urea cycle: 5, 8
- Heme synthesis: 5, 5
- Citric acid cycle: 5, 5
- Glutamate metabolism: 5, 8
- Glutathione metabolism: 4, 5
- Cholesterol metabolism: 4, 3
- Fructose and mannose metabolism: 4, 3
- Vitamin B2 metabolism: 4, 5
- Beta-alanine metabolism: 3, 1
- Respiration: 3, 4
- Glyoxylate and dicarboxylate metabolism: 3, 4
- Nucleotide salvage pathway: 3, 2
- Unassigned: 3, 2
- ROS detoxification: 3, 4
- tRNA Charging: 2, 2
- Thiamine metabolism: 2, 7
- Carbon fixation pathways in prokaryotes: 1, 6
- Aminobenzoate degradation: 1, 1
- Biotin metabolism: 1, 2
- Benzoate degradation: 1, 3
- Plant polysaccharide degradation: 1, 0
- Miscellaneous: 1, 0
- Inositol phosphate metabolism: 1, 1
- Squalene and cholesterol synthesis: 1, 1
- Oxidative phosphorylation: 1, 1
- Lipoate metabolism: 1, 1
- Selenoamino acid metabolism: 1, 1
- Naphthalene degradation: 1, 3
- Others: 1, 1
- Sulfur metabolism: 1, 3
- Reactions with no subsystem: 1, 0